Organism: Falsihalocynthiibacter arcticus. Proteins placed by automatic annotation (unreviewed entries).

Sub-pathway: (S)-tetrahydrodipicolinate from L-aspartate
Step 1 of 4: aspartate kinase (EC 2.7.2.4). Genes: RC74_02370 (A0A126UW59)
  L-aspartate + ATP = 4-phospho-L-aspartate + ADP [RHEA:23776]
Step 2 of 4: aspartate-semialdehyde dehydrogenase (EC 1.2.1.11). Genes: asd (RC74_04695, A0A126UX82)
  L-aspartate 4-semialdehyde + phosphate + NADP(+) = 4-phospho-L-aspartate + NADPH + H(+) [RHEA:24284]
Step 3 of 4: 4-hydroxy-tetrahydrodipicolinate synthase (EC 4.3.3.7). Genes: dapA (RC74_08360, A0A126UYX2)
  L-aspartate 4-semialdehyde + pyruvate = (2S,4S)-4-hydroxy-2,3,4,5-tetrahydrodipicolinate + H2O + H(+) [RHEA:34171]
Step 4 of 4: 4-hydroxy-tetrahydrodipicolinate reductase (EC 1.17.1.8). Genes: dapB (RC74_05275, A0A126UXH1)
  (S)-2,3,4,5-tetrahydrodipicolinate + NAD(+) + H2O = (2S,4S)-4-hydroxy-2,3,4,5-tetrahydrodipicolinate + NADH + H(+) [RHEA:35323]
  (S)-2,3,4,5-tetrahydrodipicolinate + NADP(+) + H2O = (2S,4S)-4-hydroxy-2,3,4,5-tetrahydrodipicolinate + NADPH + H(+) [RHEA:35331]

Sub-pathway: LL-2,6-diaminopimelate from (S)-tetrahydrodipicolinate (succinylase route)
Step 1 of 3: 2,3,4,5-tetrahydropyridine-2,6-dicarboxylate N-succinyltransferase (EC 2.3.1.117). Genes: dapD (RC74_06640, A0A126UY45)
  (S)-2,3,4,5-tetrahydrodipicolinate + succinyl-CoA + H2O = (S)-2-succinylamino-6-oxoheptanedioate + CoA [RHEA:17325]
Step 3 of 3: succinyl-diaminopimelate desuccinylase (EC 3.5.1.18). Genes: dapE (RC74_06665, A0A126UY55)
  N-succinyl-(2S,6S)-2,6-diaminopimelate + H2O = (2S,6S)-2,6-diaminopimelate + succinate [RHEA:22608]

Sub-pathway: DL-2,6-diaminopimelate from LL-2,6-diaminopimelate
Step 1 of 1: diaminopimelate epimerase (EC 5.1.1.7). Genes: dapF (RC74_07320, A0A126V5K1)
  (2S,6S)-2,6-diaminopimelate = meso-2,6-diaminopimelate [RHEA:15393]

Sub-pathway: L-lysine from DL-2,6-diaminopimelate
Step 1 of 1: diaminopimelate decarboxylase (EC 4.1.1.20). Genes: lysA (RC74_08460, A0A126UZG6)
  meso-2,6-diaminopimelate + H(+) = L-lysine + CO2 [RHEA:15101]

Pathway: L-lysine biosynthesis via DAP pathway (amino-acid biosynthesis) in Falsihalocynthiibacter arcticus.
